Fe-Mo cofactor biosynthesis in Fervidobacterium pennivorans DSM 9078

Class: Cofactor biosynthesis. Proteins placed by automatic annotation (unreviewed entries).

Other members. Genes: Ferpe_0678 (H9UBB0)
